A KEGG organism pathway
Organism: Mesoplasma melaleucae (Prokaryotes > Bacteria > Mycoplasmatota > Mesoplasma)
Genes are placed on KEGG's reference pathway by orthology. The organism may not use every step.
Only part of this genome's gene assignments is listed here.

[Reaction sequence 1 (genes listed for only part of it)]
(1) CO2 + D-Ribulose 1,5-bisphosphate => 3-Phospho-D-glycerate. Reaction R00024.
(2) 3-Phospho-D-glycerate => 3-Phospho-D-glyceroyl phosphate. ATP + 3-Phospho-D-glycerate <=> ADP + 3-Phospho-D-glyceroyl phosphate (R01512, EC 2.7.2.3). Catalysed by phosphoglycerate kinase: pgk (EMELA_v1c07810).
(3) 3-Phospho-D-glyceroyl phosphate => D-Glyceraldehyde 3-phosphate. D-Glyceraldehyde 3-phosphate + Orthophosphate + NAD+ <=> 3-Phospho-D-glyceroyl phosphate + NADH + H+ (R01061, EC 1.2.1.12). Catalysed by glyceraldehyde 3-phosphate dehydrogenase (phosphorylating): gap (EMELA_v1c07820).
(4) D-Glyceraldehyde 3-phosphate <=> Glycerone phosphate (R01015, EC 5.3.1.1). Catalysed by triosephosphate isomerase (TIM): tpiA (EMELA_v1c07040).
(5) D-Glyceraldehyde 3-phosphate + Glycerone phosphate => D-Fructose 1,6-bisphosphate. D-Fructose 1,6-bisphosphate <=> Glycerone phosphate + D-Glyceraldehyde 3-phosphate (R01068, EC 4.1.2.13). Catalysed by fructose-bisphosphate aldolase, class II: fbaA (EMELA_v1c08640).
(6) D-Fructose 1,6-bisphosphate => D-Fructose 6-phosphate. Reaction R00762.
(7) D-Fructose 6-phosphate + D-Glyceraldehyde 3-phosphate <=> D-Erythrose 4-phosphate + D-Xylulose 5-phosphate (R01067, EC 2.2.1.1). Catalysed by transketolase: tkt (EMELA_v1c04890).
(8) D-Erythrose 4-phosphate + Glycerone phosphate => Sedoheptulose 1,7-bisphosphate. Sedoheptulose 1,7-bisphosphate <=> Glycerone phosphate + D-Erythrose 4-phosphate (R01829, EC 4.1.2.13). Catalysed by fructose-bisphosphate aldolase, class II: fbaA.
(9) From the product of step 7: D-Erythrose 4-phosphate + D-Fructose 6-phosphate => Sedoheptulose 7-phosphate + D-Glyceraldehyde 3-phosphate. Reaction R08575.
(10) From the product of step 8: Sedoheptulose 1,7-bisphosphate => Sedoheptulose 7-phosphate. Reaction R01845.
(11) Sedoheptulose 7-phosphate + D-Glyceraldehyde 3-phosphate <=> D-Ribose 5-phosphate + D-Xylulose 5-phosphate (R01641, EC 2.2.1.1). Catalysed by transketolase: tkt.
(12) D-Ribose 5-phosphate <=> D-Ribulose 5-phosphate (R01056, EC 5.3.1.6). Catalysed by ribose 5-phosphate isomerase B: rpiB (EMELA_v1c01290).
(13) From the product of step 11: D-Xylulose 5-phosphate => D-Ribulose 5-phosphate. D-Ribulose 5-phosphate <=> D-Xylulose 5-phosphate (R01529, EC 5.1.3.1). Catalysed by ribulose-phosphate 3-epimerase: rpe (EMELA_v1c03010).
(14) D-Ribulose 5-phosphate => D-Ribulose 1,5-bisphosphate. Reaction R01523.

This pathway is Carbon fixation in photosynthetic organisms - Mesoplasma melaleucae.
KEGG pathway eml00710
Class: Metabolism > Energy metabolism
